# Epithelial cell signaling in Helicobacter pylori infection - Halarcobacter anaerophilus
KEGG pathway aana05120
Organism: Halarcobacter anaerophilus (Prokaryotes > Bacteria > Campylobacterota > Halarcobacter)
Projected from a reference pathway through KEGG orthologs, so not all of it need apply to this organism.
Class: Human Diseases > Infectious disease: bacterial

## Interactions and regulation (reference wiring, genes placed by orthology)
- Key: -> activation, -| inhibition, => induced expression, =| repressed expression, --- binding, -+- dissociation, ..> indirect effect, -/- lost interaction, ... state change.
- Ammonia is linked to the complex of ureB + ureA (relation type not given)

## Genes
- ureB (AANAER_0023): urease, alpha subunit [K01428; EC 3.5.1.5]
- AANAER_2424: collagenase-like peptidase, U32 family [K08303; EC 3.4.-.-]
- ureA (AANAER_0024): fusion of urease beta and gamma subunits [K14048; EC 3.5.1.5]
